MapMan bin: RNA processing > messenger ribonucleoparticle (mRNP) export > TREX/THO mRNP trafficking complex > mRNA export adaptor activities > UAP56-associated factor (UIEF)
Species: Asparagus officinalis
Database: MapMan bin assignment (PLAZA 5.0)
Identifier: 16.10.1.2.2
Parent bin: RNA processing > messenger ribonucleoparticle (mRNP) export > TREX/THO mRNP trafficking complex > mRNA export adaptor activities

Genes assigned to this bin (2):
- evm.TU.AsparagusV1_01.520.V1.1
- evm.TU.AsparagusV1_05.1977.V1.1
